# Mismatch repair - Bradyrhizobium japonicum E109
KEGG pathway bjp03430
Organism: Bradyrhizobium japonicum E109 (Prokaryotes > Bacteria > Alphaproteobacteria > Bradyrhizobium)
The steps and any description are KEGG's general ones. This genome's genes are matched to them by orthology.
Class: Genetic Information Processing > Replication and repair

[Genes]
  RN69_04580: DNA mismatch repair protein MutS [K03555]
  RN69_08860: DNA mismatch repair protein MutL [K03572]
  RN69_21065: ATP-dependent DNA helicase [K03657; EC 5.6.2.4]
  RN69_14040: ATPase AAA [K03657; EC 5.6.2.4]
  RN69_00330: exodeoxyribonuclease I [K01141; EC 3.1.11.1]
  RN69_08815: exodeoxyribonuclease VII large subunit [K03601; EC 3.1.11.6]
  RN69_34650: exodeoxyribonuclease VII small subunit [K03602; EC 3.1.11.6]
  RN69_26340: single-stranded DNA exonuclease [K07462; EC 3.1.-.-]
  RN69_24485: single-stranded DNA-binding protein [K03111]
  RN69_23625: DNA polymerase III subunit alpha [K02337; EC 2.7.7.7]
  RN69_04110: DNA polymerase III subunit beta [K02338; EC 2.7.7.7]
  RN69_05890: DNA polymerase III subunits gamma and tau [K02343; EC 2.7.7.7]
  RN69_02925: DNA polymerase III subunit delta [K02340; EC 2.7.7.7]
  RN69_25395: DNA polymerase III subunit delta' [K02341; EC 2.7.7.7]
  RN69_02985: DNA polymerase III subunit epsilon [K02342; EC 2.7.7.7]
  RN69_27640: DNA polymerase III subunit chi [K02339; EC 2.7.7.7]
  RN69_13850: NAD-dependent DNA ligase LigA [K01972; EC 6.5.1.2]
